Pectin degradation in Luteimicrobium xylanilyticum

Class: Glycan metabolism. Proteins placed by automatic annotation (unreviewed entries).

Sub-pathway: 2-dehydro-3-deoxy-D-gluconate from pectin
Step 1 of 5: pectinesterase (EC 3.1.1.11). Genes: KDY119_01765 (A0A5P9Q9X4)
  [(1->4)-alpha-D-galacturonosyl methyl ester](n) + n H2O = [(1->4)-alpha-D-galacturonosyl](n) + n methanol + n H(+) [RHEA:22380]
Step 4 of 5: 5-dehydro-4-deoxy-D-glucuronate isomerase (EC 5.3.1.17). Genes: kduI (KDY119_03545, A0A5P9QFI1)
  5-dehydro-4-deoxy-D-glucuronate = 3-deoxy-D-glycero-2,5-hexodiulosonate [RHEA:23896]
